Organism: Ectothiorhodosinus mongolicus. Proteins placed by automatic annotation (unreviewed entries).

Sub-pathway: UDP-N-acetyl-alpha-D-glucosamine from N-acetyl-alpha-D-glucosamine 1-phosphate
Step 1 of 1: UDP-N-acetylglucosamine diphosphorylase (EC 2.7.7.23); glucosamine-1-phosphate N-acetyltransferase (EC 2.3.1.157). Genes: glmU (SAMN05216526_0991, A0A1R3VVR6)
  N-acetyl-alpha-D-glucosamine 1-phosphate + UTP + H(+) = UDP-N-acetyl-alpha-D-glucosamine + diphosphate [RHEA:13509]
  alpha-D-glucosamine 1-phosphate + acetyl-CoA = N-acetyl-alpha-D-glucosamine 1-phosphate + CoA + H(+) [RHEA:13725]

Pathway: UDP-N-acetyl-alpha-D-glucosamine biosynthesis (nucleotide-sugar biosynthesis) in Ectothiorhodosinus mongolicus.
